# Pentose phosphate pathway - Halococcoides cellulosivorans
KEGG pathway harc00030
Organism: Halococcoides cellulosivorans (Prokaryotes > Archaea > Methanobacteriota > Halococcoides)
Derived from the reference map by orthology, which does not show that the pathway is active here.
Class: Metabolism > Carbohydrate metabolism

Pentose phosphate pathway, oxidative phase, glucose-6P => ribulose-5P (module M00006, partly present)
1. beta-D-Glucose 6-phosphate => D-Glucono-1,5-lactone 6-phosphate. beta-D-Glucose 6-phosphate + NAD+ <=> D-Glucono-1,5-lactone 6-phosphate + NADH + H+ (R10907, EC 1.1.1.388). Catalysed by NAD+ dependent glucose-6-phosphate dehydrogenase: HARCEL1_00695.
2. D-Glucono-1,5-lactone 6-phosphate => 6-Phospho-D-gluconate. Reaction R02035. No gene is listed for this step.
3. 6-Phospho-D-gluconate => D-Ribulose 5-phosphate. 6-Phospho-D-gluconate + NADP+ <=> D-Ribulose 5-phosphate + CO2 + NADPH + H+ (R01528, EC 1.1.1.44). Catalysed by 6-phosphogluconate dehydrogenase: HARCEL1_04630. Alternatively: 6-Phospho-D-gluconate + NAD+ <=> D-Ribulose 5-phosphate + CO2 + NADH + H+ (R10221, EC 1.1.1.343). Catalysed by 6-phosphogluconate dehydrogenase: HARCEL1_04630.

Further reactions
D-Ribulose 5-phosphate <=> D-Ribose 5-phosphate. D-Ribose 5-phosphate <=> D-Ribulose 5-phosphate (R01056, EC 5.3.1.6). Catalysed by ribose 5-phosphate isomerase A: HARCEL1_10665.
D-Fructose 6-phosphate <=> alpha-D-Glucose 6-phosphate. alpha-D-Glucose 6-phosphate <=> D-Fructose 6-phosphate (R13199, EC 5.3.1.9). Catalysed by glucose-6-phosphate isomerase: HARCEL1_09085.
alpha-D-Glucose 6-phosphate <=> beta-D-Glucose 6-phosphate (R02739, EC 5.3.1.9). Catalysed by glucose-6-phosphate isomerase: HARCEL1_09085.
D-Fructose 1,6-bisphosphate <=> D-Glyceraldehyde 3-phosphate. D-Fructose 1,6-bisphosphate <=> Glycerone phosphate + D-Glyceraldehyde 3-phosphate (R01068, EC 4.1.2.13). Catalysed by fructose-bisphosphate aldolase, class II: HARCEL1_01595; fructose-bisphosphate aldolase / 2-amino-3,7-dideoxy-D-threo-hept-6-ulosonate synthase: HARCEL1_00665.
D-Ribose 5-phosphate <=> 5-Phospho-alpha-D-ribose 1-diphosphate. ATP + D-Ribose 5-phosphate <=> AMP + 5-Phospho-alpha-D-ribose 1-diphosphate (R01049, EC 2.7.6.1). Catalysed by ribose-phosphate pyrophosphokinase: HARCEL1_00630.
D-Gluconic acid => 2-Dehydro-3-deoxy-D-gluconate. D-Gluconic acid <=> 2-Dehydro-3-deoxy-D-gluconate + H2O (R01538, EC 4.2.1.140). Catalysed by gluconate/galactonate dehydratase: HARCEL1_10530.
2-Dehydro-3-deoxy-D-gluconate => 2-Dehydro-3-deoxy-6-phospho-D-gluconate. ATP + 2-Dehydro-3-deoxy-D-gluconate <=> ADP + 2-Dehydro-3-deoxy-6-phospho-D-gluconate (R01541, EC 2.7.1.178). Catalysed by 2-dehydro-3-deoxyglucono/galactono-kinase: HARCEL1_11590.
alpha-D-Glucose 6-phosphate <=> beta-D-Fructose 6-phosphate (R02740, EC 5.3.1.9). Catalysed by glucose-6-phosphate isomerase: HARCEL1_09085.
D-Glycerate => 2-Phospho-D-glycerate. D-Glycerate + ATP <=> 2-Phospho-D-glycerate + ADP (R08572, EC 2.7.1.165). Catalysed by glycerate 2-kinase: HARCEL1_09605.
D-Glucose => D-Glucono-1,5-lactone. D-Glucose + Quinone <=> D-Glucono-1,5-lactone + Hydroquinone (R00305, EC 1.1.5.9). Catalysed by glucose dehydrogenase: HARCEL1_01480.
alpha-D-Ribose 1-phosphate <=> D-Ribose 5-phosphate (R01057, EC 5.4.2.2, 5.4.2.7). Catalysed by phosphomannomutase / phosphoglucomutase: glmM (HARCEL1_06115); phosphopentomutase: HARCEL1_04440.
2-Deoxy-D-ribose 1-phosphate <=> 2-Deoxy-D-ribose 5-phosphate (R02749, EC 5.4.2.7). Catalysed by phosphopentomutase: HARCEL1_04440.
D-Ribose 1,5-bisphosphate <=> D-Ribulose 1,5-bisphosphate (R10555, EC 5.3.1.29). Catalysed by ribose 1,5-bisphosphate isomerase: HARCEL1_09145.

Modules complete in this genome
PRPP biosynthesis, ribose-5P => PRPP (M00005)
